Pathway: Cyanoamino acid metabolism - Streptococcus rubneri
KEGG pathway srun00460
Organism: Streptococcus rubneri (Prokaryotes > Bacteria > Bacilli > Streptococcus)
The steps and any description are KEGG's general ones. This genome's genes are matched to them by orthology.
Only part of this genome's gene assignments is listed here.
Class: Metabolism > Metabolism of other amino acids

Reactions:
- L-Aspartate => L-Asparagine. ATP + L-Aspartate + Ammonia <=> AMP + Diphosphate + L-Asparagine (R00483, EC 6.3.1.1). Catalysed by aspartate--ammonia ligase: asnA (LPB404_01460).
- L-Asparagine => L-Aspartate. L-Asparagine + H2O <=> L-Aspartate + Ammonia (R00485, EC 3.5.1.1). Catalysed by L-asparaginase: LPB404_08600.
- Glycine <=> L-Serine. 5,10-Methylenetetrahydrofolate + Glycine + H2O <=> Tetrahydrofolate + L-Serine (R00945, EC 2.1.2.1). Catalysed by glycine hydroxymethyltransferase: LPB404_05700.
